Lysine biosynthesis in Thermocaproicibacter melissae MDTJ8

Genome GCF_024498295.1 (Clostridia); 7 of 12 orthologous groups present.

- MetL1, Aspartate kinase (COG0527; EC 2.7.2.4): NOG13_RS03665 (WP_283110925.1, 153 aa), NOG13_RS08495 (WP_283110128.1, 406 aa)
- Asd, Aspartate-semialdehyde dehydrogenase (COG0136; EC 1.2.1.11): NOG13_RS03650 (WP_283110922.1, 359 aa)
- DapA, 4-hydroxy-tetrahydrodipicolinate synthase (COG0329; EC 4.3.3.7): NOG13_RS01960 (WP_283110637.1, 307 aa), NOG13_RS03655 (WP_283110923.1, 296 aa)
- DapB, 4-hydroxy-tetrahydrodipicolinate reductase (COG0289; EC 1.17.1.8): NOG13_RS03660 (WP_283110924.1, 250 aa)
- DapF, Diaminopimelate epimerase (COG0253; EC 5.1.1.7): NOG13_RS03355 (WP_283110870.1, 277 aa)
- LysA, Diaminopimelate decarboxylase (COG0019; EC 4.1.1.20): NOG13_RS07765 (WP_283109999.1, 418 aa)
- ARO8, 2-aminoadipate aminotransferase (COG1167; EC 2.6.1.39): NOG13_RS00840 (WP_283110432.1, 395 aa), NOG13_RS06790 (WP_283109817.1, 452 aa), NOG13_RS08530 (WP_283110135.1, 423 aa)
Not found in this genome: DapD (COG2171), AbgB (COG1473), LysX (COG0189), Lys2b (COG3320), Saccharopine reductase (COG1748)
